A KEGG organism pathway
Organism: Halalkalibacter krulwichiae (Prokaryotes > Bacteria > Bacilli > Halalkalibacter)
Projected from a reference pathway through KEGG orthologs, so not all of it need apply to this organism.

[Reaction sequence 1]
(1) D-Ribulose 5-phosphate + Formaldehyde <=> D-arabino-Hex-3-ulose 6-phosphate (R05338, EC 4.1.2.43). Catalysed by 3-hexulose-6-phosphate synthase: hxlA_1 (BkAM31D_07120), hxlA_2 (BkAM31D_16315).
(2) D-arabino-Hex-3-ulose 6-phosphate <=> D-Fructose 6-phosphate (R05339, EC 5.3.1.27). Catalysed by 6-phospho-3-hexuloisomerase: hxlB_1 (BkAM31D_07115), hxlB_2 (BkAM31D_16320).
(3) D-Fructose 6-phosphate => D-Fructose 1,6-bisphosphate. ATP + D-Fructose 6-phosphate <=> ADP + D-Fructose 1,6-bisphosphate (R00756, EC 2.7.1.11). Catalysed by 6-phosphofructokinase 1: pfkA_3 (BkAM31D_18680), pfkA_1 (BkAM31D_11810), pfkA_2 (BkAM31D_16100).
(4) D-Fructose 1,6-bisphosphate <=> D-Glyceraldehyde 3-phosphate. D-Fructose 1,6-bisphosphate <=> Glycerone phosphate + D-Glyceraldehyde 3-phosphate (R01068, EC 4.1.2.13). Catalysed by fructose-bisphosphate aldolase, class II: fbaA_2 (BkAM31D_16090), fbaA_3 (BkAM31D_24615).

[Reaction sequence 2]
(1) 3-Phospho-D-glycerate => 3-Phosphonooxypyruvate. 3-Phospho-D-glycerate + NAD+ <=> 3-Phosphonooxypyruvate + NADH + H+ (R01513, EC 1.1.1.95). Catalysed by D-3-phosphoglycerate dehydrogenase / 2-oxoglutarate reductase: serA_2 (BkAM31D_25050).
(2) 3-Phosphonooxypyruvate => O-Phospho-L-serine. O-Phospho-L-serine + 2-Oxoglutarate <=> 3-Phosphonooxypyruvate + L-Glutamate (R04173, EC 2.6.1.52). Catalysed by phosphoserine aminotransferase: serC_1 (BkAM31D_04475).
(3) O-Phospho-L-serine => L-Serine. O-Phospho-L-serine + H2O <=> L-Serine + Orthophosphate (R00582, EC 3.1.3.3). Catalysed by phosphoserine phosphatase: yjjG_2 (BkAM31D_13095).

[Further reactions]
Glycine => L-Serine. 5,10-Methylenetetrahydrofolate + Glycine + H2O <=> Tetrahydrofolate + L-Serine (R00945, EC 2.1.2.1). Catalysed by glycine hydroxymethyltransferase: glyA (BkAM31D_24435).
2-Phospho-D-glycerate <=> Phosphoenolpyruvate. 2-Phospho-D-glycerate <=> Phosphoenolpyruvate + H2O (R00658, EC 4.2.1.11). Catalysed by enolase 1/2/3: eno (BkAM31D_20490).
Phosphoenolpyruvate => Oxaloacetate. Orthophosphate + Oxaloacetate <=> H2O + Phosphoenolpyruvate + CO2 (R00345, EC 4.1.1.31). Catalysed by phosphoenolpyruvate carboxylase: ppc_2 (BkAM31D_10395), ppc_1 (BkAM31D_01650).
Oxaloacetate => (S)-Malate. (S)-Malate + NAD+ <=> Oxaloacetate + NADH + H+ (R00342, EC 1.1.1.37). Catalysed by malate dehydrogenase: mdh_3 (BkAM31D_18650), ldh1_1 (BkAM31D_02825), ldhA (BkAM31D_21940).
Acetate <=> Acetyl phosphate. ATP + Acetate <=> ADP + Acetyl phosphate (R00315, EC 2.7.2.1). Catalysed by acetate kinase: ackA (BkAM31D_18805).
Acetyl phosphate <=> Acetyl-CoA. Acetyl-CoA + Orthophosphate <=> CoA + Acetyl phosphate (R00230, EC 2.3.1.8). Catalysed by phosphate acetyltransferase: pta_2 (BkAM31D_24740), pta_1 (BkAM31D_07825).
Acetate <=> Acetyl-CoA. ATP + Acetate + CoA <=> AMP + Diphosphate + Acetyl-CoA (R00235, EC 6.2.1.1). Catalysed by acetyl-CoA synthetase: acsA_2 (BkAM31D_06785), acsA_1 (BkAM31D_04350), acsA_3 (BkAM31D_18920).
(2R)-3-Sulfolactate => 3-Sulfopyruvate. (2R)-3-Sulfolactate + NAD+ <=> 3-Sulfopyruvate + NADH + H+ (R07136, EC 1.1.1.37). Catalysed by malate dehydrogenase: mdh_3, ldh1_1, ldhA.
D-Fructose 1,6-bisphosphate => D-Fructose 6-phosphate. D-Fructose 1,6-bisphosphate + H2O <=> D-Fructose 6-phosphate + Orthophosphate (R00762, EC 3.1.3.11). Catalysed by fructose-1,6-bisphosphatase II: glpX_1 (BkAM31D_22920), glpX_2 (BkAM31D_24600).
L-Serine => 5,10-Methylenetetrahydromethanopterin. L-Serine + 5,6,7,8-Tetrahydromethanopterin <=> 5,10-Methylenetetrahydromethanopterin + Glycine + H2O (R09099, EC 2.1.2.1). Catalysed by glycine hydroxymethyltransferase: glyA.
2-Phospho-D-glycerate <=> 3-Phospho-D-glycerate (R01518, EC 5.4.2.12). Catalysed by 2,3-bisphosphoglycerate-independent phosphoglycerate mutase: gpmI (BkAM31D_20495).
S-(Hydroxymethyl)glutathione => S-Formylglutathione. S-(Hydroxymethyl)glutathione + NAD+ <=> S-Formylglutathione + NADH + H+ (R06983, EC 1.1.1.284). Catalysed by S-(hydroxymethyl)glutathione dehydrogenase / alcohol dehydrogenase: fdm (BkAM31D_07320), frmA (BkAM31D_23195), fdhA_1 (BkAM31D_07355), fdhA_2 (BkAM31D_11910), fdhA_3 (BkAM31D_16215).
S-Formylglutathione => Formate. S-Formylglutathione + H2O <=> Formate + Glutathione (R00527, EC 3.1.2.12). Catalysed by S-formylglutathione hydrolase: BkAM31D_23190.

[Compounds on the reference map, across all species]
CO2; Pyruvate; Acetyl-CoA; Acetate; Oxaloacetate; Glycine; Glyoxylate; Formate; L-Serine; Formaldehyde; Phosphoenolpyruvate; L-Tyrosine; D-Fructose 6-phosphate; Tetrahydrofolate; Glycerone phosphate; D-Glyceraldehyde 3-phosphate; Methanol; 5,10-Methylenetetrahydrofolate; (S)-Malate; Hydroxypyruvate; Glycerone; 3-Phospho-D-glycerate; D-Ribulose 5-phosphate; Methylamine; Acetyl phosphate; D-Xylulose 5-phosphate; CO; D-Glycerate; 2-Oxoadipate; D-Fructose 1,6-bisphosphate; Tyramine; Dimethylamine; Trimethylamine; Sulfoacetaldehyde; 2-Phospho-D-glycerate; Methanofuran; Coenzyme F420; Formylmethanofuran; O-Phospho-L-serine; S-Formylglutathione; N-Methyl-L-glutamate; Reduced coenzyme F420; Trimethylamine N-oxide; 5,6,7,8-Tetrahydromethanopterin; 5-Formyl-5,6,7,8-tetrahydromethanopterin; Methane; 3-Phosphonooxypyruvate; Coenzyme M; 2-(Methylthio)ethanesulfonate; 5,10-Methenyltetrahydromethanopterin; L-Malyl-CoA; 5,10-Methylenetetrahydromethanopterin; 5-Methyl-5,6,7,8-tetrahydromethanopterin; Coenzyme B; 5-Amino-6-(1-D-ribitylamino)uracil; Coenzyme M 7-mercaptoheptanoylthreonine-phosphate heterodisulfide; 3-Sulfopyruvate; D-arabino-Hex-3-ulose 6-phosphate; (2R)-O-Phospho-3-sulfolactate; (2R)-3-Sulfolactate; S-(Hydroxymethyl)glutathione; (R)-(Homo)2-citrate; 2-Oxopimelate; 2-Oxosuberate; 7-Oxoheptanoic acid; 7-Mercaptoheptanoic acid; 7-Mercaptoheptanoylthreonine; (-)-threo-Iso(homo)2-citrate; (R)-(Homo)3-citrate; (-)-threo-Iso(homo)3-citrate; 5-Methyl-H4SPT; Tetrahydrosarcinapterin; Coenzyme F420-3; Coenzyme F420-1; Coenzyme F420-0; 7,8-Didemethyl-8-hydroxy-5-deazariboflavin; (2S)-Lactyl-2-diphospho-5'-guanosine; (2S)-2-Phospholactate; cis-(Homo)2-aconitate; cis-(Homo)3-aconitate; gamma-Glutamyltyramine; (5-Formylfuran-3-yl)methyl phosphate; [5-(Aminomethyl)furan-3-yl]methyl phosphate; [5-(Aminomethyl)furan-3-yl]methyl diphosphate; (4-{4-[2-(gamma-L-Glutamylamino)ethyl]phenoxymethyl}furan-2-yl)methanamine; 5-Amino-5-(4-hydroxybenzyl)-6-(D-ribitylimino)-5,6-dihydrouracil; Dehydro coenzyme F420-0; Enolpyruvoyl-2-diphospho-5'-guanosine

This pathway is Methane metabolism - Halalkalibacter krulwichiae.
KEGG pathway bkw00680
Class: Metabolism > Energy metabolism

Methane is metabolized principally by methanotrophs and methanogens in the global carbon cycle. Methanotrophs consume methane as the only source of carbon, while methanogens produce methane as a metabolic byproduct. Methylotrophs, which are microorganisms that can obtain energy for growth by oxidizing one-carbon compounds, such as methanol and methane, are situated between methanotrophs and methanogens. Methanogens can obtain energy for growth by converting a limited number of substrates to methane under anaerobic conditions. Three types of methanogenic pathways are known: CO2 to methane, methanol to methane, and acetate to methane. Methanogens use 2-mercaptoethanesulfonate (CoM; coenzyme M) as the terminal methyl carrier in methanogenesis and have four enzymes for CoM biosynthesis. Coenzyme B-Coenzyme M heterodisulfide reductase (Hdr), requiring for the final reaction steps of methanogenic pathway, is divided into two types: cytoplasmic HdrABC in most methanogens and membrane-bound HdrED in Methanosarcina species. In methanotrophs and methyltrophs methane is oxidized to form formaldehyde, which is at the diverging point for further oxidation to CO2 for energy source and assimilation for biosynthesis. There are three pathways that convert formaldehyde to C2 or C3 compounds: serine pathway, ribulose monophosphate pathway, and xylulose monophosphate pathway. The first two pathways are found in prokaryotes and the third is found in yeast. As a special case of methylotrophs, various amines can be used as carbon sources in trimethylamine metabolism.

[Modules complete in this genome]
Serine biosynthesis, glycerate-3P => serine (M00020)
Formaldehyde assimilation, ribulose monophosphate pathway (M00345)

[Related pathways]
Glycolysis / Gluconeogenesis; Pentose phosphate pathway; Glycine, serine and threonine metabolism; Lysine biosynthesis; Glyoxylate and dicarboxylate metabolism; Other carbon fixation pathways; Riboflavin metabolism; Folate biosynthesis; Nitrogen metabolism; Sulfur metabolism
